Organism: Algoriphagus boritolerans DSM 17298 = JCM 18970. Proteins placed by automatic annotation (unreviewed entries).

Sub-pathway: 1,4-dihydroxy-2-naphthoate from chorismate
Step 2 of 7: 2-succinyl-5-enolpyruvyl-6-hydroxy-3-cyclohexene-1-carboxylic-acid synthase (EC 2.2.1.9). Genes: menD (SAMN03080598_02254, A0A1H5WVU3)
  isochorismate + 2-oxoglutarate + H(+) = 5-enolpyruvoyl-6-hydroxy-2-succinyl-cyclohex-3-ene-1-carboxylate + CO2 [RHEA:25593]
Step 6 of 7: 1,4-dihydroxy-2-naphthoyl-CoA synthase (EC 4.1.3.36). Genes: menB (SAMN03080598_02247, A0A1H5WVN2)
  2-succinylbenzoyl-CoA + H(+) = 1,4-dihydroxy-2-naphthoyl-CoA + H2O [RHEA:26562]

Pathway: 1,4-dihydroxy-2-naphthoate biosynthesis (quinol/quinone metabolism) in Algoriphagus boritolerans DSM 17298 = JCM 18970.
